Nucleotide metabolism > deoxynucleotides > biosynthesis > ribonucleoside-diphosphate reductase heterodimer > small subunit
Marchantia polymorpha, MapMan bin assignment (PLAZA 5.0)

Identifier: 6.3.1.1.2
Parent bin: Nucleotide metabolism > deoxynucleotides > biosynthesis > ribonucleoside-diphosphate reductase heterodimer

Genes assigned to this bin (1):
- Mapoly0036s0151
